Nucleotide metabolism

Organism: Hordeum vulgare
Source: Plant Reactome R-HVU-5655149; GO: nucleotide metabolic process (GO:0009117)

Inferred computationally, by protein orthology, from the curated rice pathway; names of forms and residue numbers follow that pathway's proteins.

Part of: Metabolism and regulation
Sub-pathways:
- PRPP biosynthesis I
- Ureide biosynthesis

Genes (sub-pathways included) (10): LOC123402152, LOC123405005, LOC123408793, LOC123435585, LOC123444314, LOC123444818, LOC123447976, LOC123448959, LOC123452510, LOC123453127